One subsystem of EMBL GEMs Virgibacillus alimentarius J18T, a genome-scale metabolic model of Virgibacillus alimentarius J18T: 3 reactions and 2 genes.
The model file names no subsystems; reactions are grouped by the subsystem or pathway that their identifiers have in BiGG, VMH, KEGG or MetaCyc, so a group may be only a fragment of its pathway.

reaction | equation | compartment | EC | gene rule | PMID
FMN reductase  NADPH dependent | FMN + H+ + NADPH → NADP+ + Flavin mononucleotide reduced | cytosol | - | - | -
NADH dehydrogenase  Menaquinone 7  no proton | H+ + NADH + Menaquinone 7 → NAD+ + Menaquinol 7 | cytosol | - | WP_029268372.1 or WP_029270179.1 | -
Nitrate reductase | 2 H+ [cytosol] + Nitrate [cytosol] + Menaquinol 7 [cytosol] → H2O [cytosol] + Nitrite [cytosol] + 2 H+ [extracellular space] + Menaquinone 7 [cytosol] | several | - | - | -

Subsystem: Membrane bioenergetics